187982.4 (emmamglass/ProbioticsAndWomensHealth): Lipopolysaccharide biosynthesis
Organism: Amycolatopsis palatopharyngis
11 reactions and 10 genes.
The model file names no subsystems; reactions are grouped by the subsystem or pathway that their identifiers have in BiGG, VMH, KEGG or MetaCyc, so a group may be only a fragment of its pathway.
Gene identifiers with a prefix, such as vei:Veis_4893, appear to be sequence matches in KEGG and can belong to other species.

1. Lipid-A 4'-Kinase, EC 2.7.1.130
   Lipid A disaccharide + ATP <=> Lipid IV(A) + ADP + H+  (cytosol)
   Genes: vei:Veis_4893

2. Cmp-3-Deoxy-D-Manno-Oct-2-Ulosonate:Lipid Iva 3-Deoxy-D-Manno-Oct-2-Ulosonate Transferase, EC 2.4.99.12
   CMP-KDO + Lipid IV(A) <=> KDO-lipid IV(A) + CMP + H+  (cytosol)
   Genes: hhl:Halha_2401

3. Cmp-3-Deoxy-D-Manno-Oct-2-Ulosonate:(Kdo)-Lipid Iva 3-Deoxy-D-Manno-Oct-2-Ulosonate Transferase, EC 2.4.99.13
   CMP-KDO + KDO-lipid IV(A) <=> kdo2-lipid iva + CMP + H+  (cytosol)
   Genes: hhl:Halha_2401

4. LAUROYLACYLTRAN-RXN, EC 2.3.1.-, 2.3.1.241
   kdo2-lipid iva + Dodecanoyl-ACP <=> Lauroyl-KDO2-lipid IV(A) + ACP  (cytosol)
   Genes: glo:Glov_2207

5. (R)-3-Hydroxytetradecanoly-[Acyl-Carrier-Protein]:Udp-N-Acetyl-Glucosamine 3-O-(3-Hydroxytetradecanoyl)Transferase, EC 2.3.1.129
   UDP-N-acetylglucosamine + H+ + HMA <=> UDP-3-O-(beta-hydroxymyristoyl)-N-acetylglucosamine + ACP  (cytosol)
   Genes: amyb:BKN51_35145

6. D-Glycero-Alpha-D-Manno-Heptose 1,7-Bisphosphate 7-Phosphohydrolase, EC 3.1.3.83
   (5R)-5-[(1R)-1-hydroxy-2-(phosphonatooxy)ethyl]-1-O-phosphonato-alpha-D-lyxopyranose + H2O <=> 1-O-phosphonato-D-glycero-alpha-D-manno-heptopyranose + Phosphate  (cytosol)
   Genes: nfr:ERS450000_01706

7. sedoheptulose 7-phosphate isomerase, EC 5.3.1.28
   Sedoheptulose7-phosphate <=> D-Glycero-D-manno-heptose7-phosphate  (cytosol)
   Genes: sacc:EYD13_06145 or ssyi:EKG83_11800

8. D-glycero-D-manno-heptose 7-phosphate kinase, EC 2.7.1.167
   ATP + D-Glycero-D-manno-heptose7-phosphate <=> ADP + H+ + D-Glycero-D-manno-heptose1-7-bisphosphate  (cytosol)
   Genes: amyc:CU254_15850 or amq:AMETH_5618 or mpa:MAP_3252

9. D-Glycero-Beta-D-Manno-Heptose 1,7-Bisphosphate 7-Phosphohydrolase, EC 3.1.3.82
   D-Glycero-D-manno-heptose1-7-bisphosphate + H2O <=> D-Glycero-D-manno-heptose1-phosphate + Phosphate  (cytosol)
   Genes: nfr:ERS450000_01706

10. D-glycero-D-manno-hepose 1-phosphate adenyltransferase, EC 2.7.7.70
   ATP + D-Glycero-D-manno-heptose1-phosphate => ADP-D-glycero-D-manno-heptose + PPi  (cytosol)
   Genes: amyc:CU254_15850 or amq:AMETH_5618 or mpa:MAP_3252

11. D-glycero-alpha-D-manno-heptose 7-phosphate aldose-ketose-isomerase, EC 5.3.1.28
   Sedoheptulose7-phosphate <=> (5R)-5-[(1R)-1-hydroxy-2-(phosphonatooxy)ethyl]-alpha-D-lyxopyranose  (cytosol)
   Genes: sacc:EYD13_06145 or ssyi:EKG83_11800